Organism: Rattus norvegicus (translated from human by orthology)
Modification: phosphorylation

Substrates and sites (the sources may list a subunit or partner of the modifying enzyme):
ABRAXAS1: Ser402 [PhosphoSite, SIGNOR; PMID 26778126]
Ager: Ser376 [PhosphoSite]; Ser389 [PhosphoSite, REACH, SIGNOR, Sparser; PMID 28977635]
Akt1: Ser473 [KEA; PMID 15899889]
Atf2: Ser472 [KEA, SIGNOR, phosphoELM; PMID 15916964]; Ser480 [KEA, SIGNOR, phosphoELM; PMID 15916964]
Atm: Thr1892 [PhosphoSite]; Ser1988 [HPRD, KEA, PhosphoSite, REACH, RLIMS-P, SIGNOR, phosphoELM; PMID 12556884, 15159397, 16293623, 16858402, 16906133, 17486112, 18691976, 15302935, 15510216, 14695167, 14871926, 15489221, 15498871, 16426903, 16478990, 16945145, 17124492, 17200553, 17594478, 17998902, 18265945, 18431490, 18504301, 18515798, 19047460, 19401701, 19431188, 19583974, 19605351, 19798429, 20026654, 20499237, 20617180, 20660628, 20976220, 21078189, 21149446, 21669554, 22170748, 22653913, 22837425, 23383325, 23449221, 23532176, 23552604, 23707302, 23776597, 23807571, 23945353, 24280901, 24568192, 24763056, 24933654, 25077176, 25101238, 25101980, 25247188, 25520329, 25544750, 25967673, 26097887, 26161259, 26240375, 26275218, 26280532, 27009267, 27029031, 27089984, 27097373, 27143955, 27308313, 27524627, 27599846, 27602502, 27613518, 28182994, 28202068, 28477132, 32029507]
Bcl10: Thr91 [REACH, SIGNOR, Sparser; PMID 24732096]
Cds1: Thr68 [KEA, RLIMS-P; PMID 10973490, 10744722]
Chek1: Ser317 [BEL-Large-Corpus, HPRD, KEA, PhosphoSite, REACH, RLIMS-P, SIGNOR, Sparser, dbPTM, phosphoELM; PMID 11252893, 11390642, 17570479, 15149599, 15212693, 15279774, 17118344, 19056039, 19059218, 19969004, 20068082, 20376879, 25512053, 25663895, 26069190, 26421495, 27545311, 28228262, 28396830, 29167438, 29774099, 31944151, 32518522, 12446774, 12588868, 12660173, 12676583, 12676962, 14657349, 15707391, 15870257, 17525332, 18691976]; Ser345 [BEL-Large-Corpus, HPRD, KEA, PhosphoSite, REACH, SIGNOR, Sparser, dbPTM, phosphoELM; PMID 10859164, 11390642, 15533933, 15674326, 17570479, 11553781, 15212693, 15279774, 16504601, 16782033, 17118344, 19056039, 19059218, 19969004, 20068082, 20376879, 20798862, 20976184, 25450480, 25459351, 25512053, 25663895, 26516160, 26683224, 27545311, 28396830, 28808226, 29167438, 29555944, 29741650, 29774099, 31944151, 32518522, 33466733, 12446774, 12676583, 12676925, 12676962, 14681223, 14988723, 15650047, 15707391, 15870257, 19716789]
Cops3: Ser410 [PhosphoSite, Sparser; PMID 26437438]
Creb1: Thr100 [HPRD, KEA, PhosphoSite, SIGNOR; PMID 15073328]; Ser111 [HPRD, KEA, PhosphoSite, phosphoELM; PMID 15073328]; Ser121 [HPRD, KEA, PhosphoSite, phosphoELM; PMID 15073328, 16293623]; Ser133 [HPRD, PhosphoSite, phosphoELM]
Dbn1: Ser659 [PhosphoSite]
Dclre1c: Thr251 [HPRD]; Ser519 [SIGNOR; PMID 16874298]; Ser660 [SIGNOR; PMID 16874298]
Ddx1: Ser377 [PhosphoSite]; Ser671 [PhosphoSite]
Eif4ebp1: Ser8 [KEA, PhosphoSite, phosphoELM; PMID 10713094]; Ser95 [HPRD, PhosphoSite, phosphoELM]; Ser111 [HPRD, KEA, PhosphoSite, REACH, SIGNOR, Sparser, phosphoELM; PMID 11146653, 12588975, 18212344, 9806882, 21315178, 26777338, 26901143, 29152614, 29411912]
Fbxo31: Ser264 [SIGNOR; PMID 19412162]; Ser280 [PhosphoSite, REACH, RLIMS-P, SIGNOR, dbPTM; PMID 19412162, 26416465, 29343641]
Gps1: Ser454 [PhosphoSite]
Hnf1a: Ser249 [PhosphoSite, REACH, RLIMS-P, SIGNOR, Sparser; PMID 24821553]
Hsp90aa1: Thr5 [PhosphoSite]; Thr7 [PhosphoSite]
Huwe1: Ser929 [PhosphoSite]; Ser2339 [PhosphoSite]
Id3: Ser65 [PhosphoSite, REACH, RLIMS-P, Sparser; PMID 29026069]
Matr3: Ser208 [KEA, PhosphoSite, REACH, Sparser; PMID 17570479, 30194346, 35083279]
Mcm3: Ser727 [PhosphoSite]
Mdm4: Ser342 [NCI-PID, REACH, SIGNOR; PMID 16163388, 16943424, 28690977]; Ser368 [NCI-PID, REACH, SIGNOR, Sparser; PMID 16163388, 16943424, 17512070, 28690977]; Ser403 [HPRD, KEA, NCI-PID, PhosphoSite, REACH, Reactome, SIGNOR, Sparser; PMID 15788536, 16163388, 16511560, 16943424, 17512070, 20651945, 20860841, 23002429, 28096294, 28690977, 29065514, 30319942, 33396576, 33924934]
NP+001101399: Ser522 [HPRD, PhosphoSite, phosphoELM]
Nfat5: Ser1367 [KEA, PhosphoSite, SIGNOR, phosphoELM; PMID 15173573]; Ser1371 [SIGNOR; PMID 15173573]
Pbrm1: Ser963 [PhosphoSite]
Pnkp: Ser114 [PhosphoSite, REACH, RLIMS-P, SIGNOR, Sparser; PMID 21824916, 23042680, 23433795, 23449221, 24000320, 29807321, 32970693, 33425926]
Ppp1r2: Ser44 [KEA, PhosphoSite, SIGNOR, dbPTM; PMID 18250156]
Prkaa2: Thr172 [PhosphoSite, SIGNOR; PMID 23871434]
Prpf19: Ser149 [PhosphoSite, REACH, Sparser; PMID 26663487]
Pten: Ser113 [PhosphoSite, REACH, Sparser; PMID 25701194, 25982797, 31546746]
Rnf40: Ser820 [PhosphoSite]; Ser854 [PhosphoSite]
Rpa2: Thr21 [HPRD, KEA, PhosphoSite, REACH, SIGNOR, Sparser, phosphoELM; PMID 14872059, 9139719, 9295339, 29875999, 31225502]; Ser23 [HPRD, PhosphoSite, phosphoELM]; Ser29 [HPRD, PhosphoSite, phosphoELM]
Slc2a1: Ser490 [PhosphoSite, REACH; PMID 30799198]
Smc1a: Ser957 [HPRD, KEA, PhosphoSite, REACH, SIGNOR, Sparser, dbPTM, phosphoELM; PMID 15302935, 18077418, 18452278, 18669648, 20068231, 11877377, 16906133, 17570479, 9789013, 26673124, 29988990, 33627431, 17525332, 19690332]
Sp1: Ser57 [HPRD, PhosphoSite, REACH, RLIMS-P, phosphoELM; PMID 17609267]; Ser102 [PhosphoSite, REACH, RLIMS-P, SIGNOR, Sparser, dbPTM; PMID 17609267, 18171990, 18619531, 23046908, 23148884, 27156884, 29144413, 29294106]
Stk11: Thr366 [PhosphoSite, SIGNOR; PMID 12234250]; Thr370 [SIGNOR; PMID 12234250]; Ser431 [PhosphoSite]
Syn1: Ser682 [PhosphoSite]
Taok3: Ser324 [NCI-PID, dbPTM; PMID 10848581, 17396146, 17525332, 18669648, 18691976, 19369195, 19690332]; Ser359 [PhosphoSite]
Thoc5: Ser314 [PhosphoSite]
Tp53: Ser9 [HPRD, KEA, PhosphoSite, SIGNOR, Sparser, phosphoELM; PMID 11875057, 9765199, 17570479, 15177039, 15177184]; Ser15 [BEL-Large-Corpus, HPRD, KEA, NCI-PID, PhosphoSite, REACH, RLIMS-P, Reactome, SIGNOR, Sparser, phosphoELM; PMID 10446957, 10673501, 10864201, 11551930, 11709713, 11875057, 12091386, 15159397, 16906133, 17570479, 9765199, 9843217, 10196661, 10436023, 10467728, 10485486, 10500142, 10528155, 10656992, 10714958, 10771484, 11173129, 11240259, 11591448, 11672523, 11927276, 12767922, 12927814, 12957542, 14643431, 14729946, 14752509, 14757188, 15177039, 15177184, 15178448, 15212693, 15254178, 15279774, 15279786, 15279808, 15361830, 15585169, 15700044, 15725625, 15865937, 16319535, 16390936, 16893723, 16914171, 16997395, 17118344, 17174997, 17241873, 17257427, 17292432, 17512070, 17575952, 17967874, 18332866, 18353733, 18511169, 18560558, 18672098, 18674635, 18681908, 18697815, 18794113, 18802408, 19056039, 19062161, 19071090, 19375142, 19409520, 19482562, 19535302, 19536869, 19625493, 19649319, 19656744, 19657808, 19705844, 19717643, 19744477, 19788889, 19923893, 19929178, 20081365, 20111719, 20145032, 20159032, 20183804, 20206688, 20226664, 20529673, 20663147, 20730097, 20860841, 20934435, 20976220, 21130744, 21187893, 21188172, 21222199, 21315088, 21329876, 21404020, 21415014, 21440540, 21460853, 21480565, 21593792, 21614094, 21701263, 21720806, 21748595, 21859827, 21945951, 21994612, 22022355, 22028490, 22084686, 22123233, 22179422, 22198295, 22201816, 22213803, 22227014, 22375140, 22420423, 22444248, 22559321, 22577550, 22615843, 22627294, 22649771, 22726545, 22743550, 22778557, 22891162, 23017582, 23091651, 23168260, 23296650, 23358251, 23418564, 23532176, 23533526, 23549171, 23577291, 23705030, 23708100, 23824039, 23892398, 23906020, 24057508, 24078903, 24086335, 24212651, 24349352, 24358288, 24358900, 24376853, 24380814, 24394915, 24395704, 24503238, 24505404, 24559687, 24561200, 24704793, 24792911, 24877058, 24886358, 25009785, 25119968, 25201202, 25247188, 25433195, 25512053, 25691451, 25788262, 25823026, 25867001, 25954303, 26042776, 26056062, 26093282, 26113041, 26244501, 26261212, 26438152, 26633535, 26733491, 26823956, 26824362, 26928046, 26928575, 26965143, 26984736, 26998525, 27030982, 27063514, 27108928, 27177180, 27258263, 27389279, 27462439, 27511909, 27602502, 27917193, 27940348, 27975169, 27983949, 28011258, 28051100, 28102346, 28126523, 28140789, 28143445, 28145533, 28182994, 28208785, 28259974, 28340339, 28468838, 28667294, 28800073, 28842590, 28937603, 29048667, 29147215, 29170437, 29238697, 29290977, 29301278, 29344296, 29483219, 29558908, 29683489, 29774100, 29872395, 29890668, 29904102, 29963241, 30142917, 30473536, 30538965, 30813936, 31296660, 31511540, 31519161, 31618955, 31635420, 31665364, 31699974, 31754340, 32005289, 32061892, 32127026, 32157166, 32257107, 32560563, 32566256, 32660118, 32722796, 33083021, 33255251, 33322746, 33627125, 33663596, 33716206, 33737606, 33855023, 33924934, 34072593, 9561848, 9733514, 9733515, 9885574]; Ser20 [HPRD, KEA, PhosphoSite, REACH, RLIMS-P, SIGNOR, Sparser, phosphoELM; PMID 10673501, 11551930, 11709713, 11875057, 10801407, 12111733, 12242661, 12548019, 15254178, 15489221, 17570479, 10528155, 10570149, 12767922, 15279786, 17118344, 17174997, 17967874, 19544417, 20183804, 20206688, 20663147, 23824039, 24503238, 24792911, 24877058, 24886358, 25247188, 25823026, 25865756, 26928575, 27258263, 27462439, 28208785, 29963241, 32532965, 32660118, 33716206]; Ser39 [HPRD, KEA, PhosphoSite, REACH, Sparser, phosphoELM; PMID 10673501, 11709713, 11483158, 21945951, 22084686, 22198295, 22797063, 23380594, 24376853, 24395704, 24886358, 25201202, 31296660, 31825845, 32722796, 9561848]
Tp63: Ser41 [PhosphoSite]; Ser477 [SIGNOR; PMID 18769144]; Ser479 [PhosphoSite]; Thr491 [SIGNOR; PMID 18769144]; Ser560 [SIGNOR; PMID 18769144]
Trim28: Ser824 [HPRD, PhosphoSite, REACH, RLIMS-P, Sparser, dbPTM, phosphoELM; PMID 19071136, 19584288, 20424263, 20858735, 21868291, 22205726, 22496453, 22649771, 23034801, 23096706, 23352131, 23370278, 23554604, 23633913, 23935532, 24461736, 24657165, 24754998, 24794298, 25128619, 25173936, 25404613, 25533843, 25846574, 25905708, 25956864, 26158765, 26293668, 26671524, 27432546, 27602502, 27820601, 28249048, 28439615, 28624372, 28739276, 28847822, 28847828, 28851455, 29540829, 30917875, 32061892, 32156811, 33322746, 34440406, 35031618, 16862143, 17178852, 17525332, 17942393]
Ttc5: Ser203 [NCI-PID, PhosphoSite, REACH, Reactome, SIGNOR, Sparser; PMID 15448695, 15865933, 23559008, 29857553]
Ufl1: Ser462 [PhosphoSite, REACH, SIGNOR, Sparser; PMID 30886146, 31703843, 32071713]
Vcp: Ser326 [PhosphoSite, Sparser; PMID 28451587]
Zeb1: Ser585 [PhosphoSite, REACH, RLIMS-P, SIGNOR, Sparser; PMID 25086746, 31275381, 33808323]
Znf148: Ser202 [PhosphoSite, REACH, RLIMS-P, SIGNOR, Sparser; PMID 17560543, 30142986]

Enzyme: A6J4J4